Pathway: Monobactam biosynthesis - Xanthomonas perforans
KEGG pathway xpe00261
Organism: Xanthomonas perforans (Prokaryotes > Bacteria > other Gammaproteobacteria > Xanthomonas)
The steps and any description are KEGG's general ones. This genome's genes are matched to them by orthology.
Class: Metabolism > Biosynthesis of other secondary metabolites

[Reactions]
- L-Aspartate => 4-Phospho-L-aspartate. ATP + L-Aspartate <=> ADP + 4-Phospho-L-aspartate (R00480, EC 2.7.2.4). Catalysed by bifunctional aspartokinase / homoserine dehydrogenase 1: BJD13_07250; bifunctional diaminopimelate decarboxylase / aspartate kinase: BJD13_02090.
- Sulfate => Adenylyl sulfate. ATP + Sulfate <=> Diphosphate + Adenylyl sulfate (R00529, EC 2.7.7.4). Catalysed by bifunctional enzyme CysN/CysC: BJD13_22505; sulfate adenylyltransferase subunit 2: BJD13_22500.
- Pyruvate + L-Aspartate 4-semialdehyde => (2S,4S)-4-Hydroxy-2,3,4,5-tetrahydrodipicolinate. L-Aspartate 4-semialdehyde + Pyruvate <=> (2S,4S)-4-Hydroxy-2,3,4,5-tetrahydrodipicolinate + H2O (R10147, EC 4.3.3.7). Catalysed by 4-hydroxy-tetrahydrodipicolinate synthase: BJD13_07790.
- (2S,4S)-4-Hydroxy-2,3,4,5-tetrahydrodipicolinate => 2,3,4,5-Tetrahydrodipicolinate. 2,3,4,5-Tetrahydrodipicolinate + NAD+ + H2O <=> (2S,4S)-4-Hydroxy-2,3,4,5-tetrahydrodipicolinate + NADH + H+ (R04198, EC 1.17.1.8). Catalysed by 4-hydroxy-tetrahydrodipicolinate reductase: BJD13_07045.
- (2S,4S)-4-Hydroxy-2,3,4,5-tetrahydrodipicolinate => 2,3,4,5-Tetrahydrodipicolinate. 2,3,4,5-Tetrahydrodipicolinate + NADP+ + H2O <=> (2S,4S)-4-Hydroxy-2,3,4,5-tetrahydrodipicolinate + NADPH + H+ (R04199, EC 1.17.1.8). Catalysed by 4-hydroxy-tetrahydrodipicolinate reductase: BJD13_07045.

[Other genes on the map]
- BJD13_03020: aspartate-semialdehyde dehydrogenase [K00133; EC 1.2.1.11]
